Pathway: Bacterial secretion system - Bifidobacterium adolescentis ATCC 15703
KEGG pathway bad03070
Organism: Bifidobacterium adolescentis ATCC 15703 (Prokaryotes > Bacteria > Actinomycetota > Bifidobacterium)
Projected from a reference pathway through KEGG orthologs, so not all of it need apply to this organism.
Class: Environmental Information Processing > Membrane transport

Genes
secE (BAD_0245): preprotein translocase SecE subunit [K03073]
secG (BAD_0833): protein-export membrane protein SecG [K03075]
secY (BAD_0341): preprotein translocase SecY subunit [K03076]
BAD_0806: hypothetical protein [K03210]
oxaA (BAD_1628): membrane protein oxaA [K03217]
secA1 (BAD_1020): preprotein translocase SecA subunit [K03070; EC 7.4.2.8]
ftsY (BAD_0111): FtsY signal recognition particle [K03110]
ffh (BAD_0211): signal recognition particle protein [K03106; EC 3.6.5.4]
